# Cell cycle organisation > mitosis and meiosis > sister chromatid separation > cohesin regulator complex > component SMC1/TTN8

Organism: Calamus simplicifolius
Source: MapMan bin assignment (PLAZA 5.0)

Genes assigned to this bin (1):
- CALSI_Maker00041027

Identifier: 13.3.4.1.1
Parent bin: Cell cycle organisation > mitosis and meiosis > sister chromatid separation > cohesin regulator complex
